Urea degradation in Gossypium barbadense

Class: Nitrogen metabolism. Proteins placed by automatic annotation (unreviewed entries).

Sub-pathway: CO(2) and NH(3) from urea (urease route)
Step 1 of 1: urease (EC 3.5.1.5). Genes: ES319_D04G211700v1 (A0A5J5RY71), ES319_A04G167000v1 (A0A5J5W778)
  urea + 2 H2O + H(+) = hydrogencarbonate + 2 NH4(+) [RHEA:20557]
